2572088.3 (emmamglass/ProbioticsAndWomensHealth): Carotenoid biosynthesis
Organism: Candidatus Nanosynbacter featherlites
4 reactions and 2 genes.
The model file names no subsystems; reactions are grouped by the subsystem or pathway that their identifiers have in BiGG, VMH, KEGG or MetaCyc, so a group may be only a fragment of its pathway.
The model names genes by KEGG entries, such as sbag:UW38_C0001G0644. These are probably homologs, not this organism's own genes.

1. Prephytoene-Diphosphate Synthase, EC 2.5.1.32, 2.5.1.99
   2 Geranylgeranyl diphosphate → PPi + H+ + Prephytoene diphosphate  (cytosol)
   Genes: sbag:UW38_C0001G0644

2. Prephytoene-Diphosphate Synthase, EC 2.5.1.32
   Prephytoene diphosphate ⇌ 15-cis-Phytoene + PPi + H+  (cytosol)
   Genes: sbag:UW38_C0001G0644

3. PSase, EC 2.5.1.32
   Prephytoene diphosphate ⇌ Phytoene + PPi + H+  (cytosol)
   Genes: sbag:UW38_C0001G0644

4. Lycopene Beta-Cyclase, EC 5.5.1.19
   Lycopene → gamma-Carotene  (cytosol)
   Genes: cmh:VO01_14855

Genes: sbag:UW38_C0001G0644, cmh:VO01_14855